# Predicted complex GIGYF2-PRRC2A
Organism: Homo sapiens
Complex Portal accession: CPX-17123

Components:
- PRRC2A (Translational regulator PRRC2A, UniProt P48634)
- GIGYF2 (GRB10-interacting GYF protein 2, UniProt Q6Y7W6)

hu.MAP: huMAP3_00160.1
Evidence: machine learning method evidence used in automatic assertion (ECO:0008004)